Aspergillus varians CBS 505.65 (Aspvar1)
========================================

Carbohydrate-active enzymes of this genome, by CAZy family (JGI protein ids).
Taxonomy ID: 176181
Lineage: cellular organisms; Eukaryota; Opisthokonta; Fungi; Dikarya; Ascomycota; saccharomyceta; Pezizomycotina; leotiomyceta; Eurotiomycetes; Eurotiomycetidae; Eurotiales; Aspergillaceae; Aspergillus; Aspergillus subgen. Nidulantes
PMID: 39897699
Glycoside Hydrolases (GH) in 199 proteins; GlycosylTransferases (GT) in 103 proteins; Polysaccharide Lyases (PL) in 13 proteins; Carbohydrate Esterases (CE) in 23 proteins; Auxiliary Activitys (AA) in 35 proteins; Carbohydrate-Binding Modules (CBM) in 40 proteins

GH1 (2): 369232; 318677
GH2 (9): 120698; 367298; 365859; 104626; 332582; 348045; 106564; 367669; 368381
GH3 (14): 363646; 348043; 348141; 345598; 18360; 353667; 364842; 362020; 342467; 317102; 339463; 356741; 61811; 225216
GH5 (10): 362486; 326896; 138543; 352650; 321935; 369352; 103332; 345878; 73436; 339795
GH6 (1): 350511
GH7 (2): 302966; 356951
GH10 (1): 363593
GH11 (1): 359610
GH12 (1): 185078
GH13 (7): 361357; 350913; 127943; 315175; 366802; 363311; 363430
GH13+GH133 (1): 289061
GH13+GT5 (3): 357810; 353043; 62583
GH15+CBM20 (1): 348253
GH16 (11): 121626; 178918; 345614; 231105; 219923; 64306; 338249; 365450; 366147; 980; 352936
GH17 (5): 344785; 53123; 346129; 88809; 322456
GH18 (13): 352242; 315767; 353220; 361551; 354806; 348961; 362039; 368782; 355440; 359803; 346026; 353246; 354805
GH18+CBM18+GH18 (1): 349880
GH20 (2): 213290; 352651
GH25 (1): 231465
GH28 (7): 364790; 256866; 368010; 349175; 71601; 350254; 357079
GH31 (6): 354793; 347466; 116824; 364552; 172929; 249944
GH32 (4): 331929; 341977; 369034; 366664
GH35 (4): 359954; 364223; 369038; 321939
GH36 (3): 20252; 345899; 364469
GH37 (1): 353472
GH38 (1): 333689
GH43 (10): 356772; 362361; 363039; 356633; 187240; 356113; 362976; 350443; 367408; 356486
GH43+CBM35 (2): 365090; 345260
GH43+CBM91 (3): 354532; 366323; 365085
GH43+CBMnc (1): 367182
GH45 (1): 368506
GH47 (8): 363761; 334051; 338548; 173388; 318631; 347744; 9939; 360672
GH51 (2): 358528; 336406
GH55 (3): 4591; 369567; 362510
GH63 (1): 361259
GH65 (1): 368142
GH71 (5): 344865; 365379; 327612; 317385; 262979
GH71+CBM24+CBM24 (1): 354675
GH72 (2): 302510; 298111
GH72+CBM43 (3): 320301; 53551; 363060
GH74 (1): 96008
GH75 (1): 353093
GH76 (4): 367871; 365143; 329504; 324694
GH78 (3): 318538; 319477; 342469
GH81 (1): 359246
GH92 (4): 364314; 365117; 366137; 348641
GH93 (2): 174355; 37592
GH105 (2): 313814; 144245
GH114 (2): 345825; 359294
GH125 (1): 317493
GH128 (1): 327635
GH131 (1): 359252
GH132 (2): 281644; 361604
GH134 (1): 326025
GH135 (1): 304011
GH135+GH135 (1): 348453
GH142 (1): 347363
GH154 (1): 369509
GHnc (6): 346797; 325314; 368146; 354533; 9243; 345794
GHnc+CBM50 (1): 338095
GT1 (10): 334129; 348307; 345831; 346113; 323062; 338304; 366012; 348860; 349619; 342158
GT2 (11): 350612; 211603; 332798; 364350; 94733; 361054; 214996; 48273; 327059; 359854; 354061
GT3 (1): 336238
GT4 (8): 361860; 362016; 357832; 363492; 359296; 334170; 323730; 124245
GT8 (4): 361721; 241502; 318199; 346266
GT15 (3): 177252; 315461; 354611
GT20 (5): 23905; 360264; 351543; 357506; 355566
GT21 (1): 317773
GT22 (4): 17860; 227029; 351639; 359900
GT24 (1): 150541
GT31 (3): 172738; 200675; 148103
GT32 (7): 364730; 315430; 321930; 366779; 42448; 361281; 321043
GT33 (1): 107488
GT34 (2): 129812; 36619
GT35 (1): 360452
GT39 (3): 327731; 331026; 80889
GT41 (1): 163044
GT48 (1): 53138
GT50 (1): 105421
GT57 (2): 338871; 138037
GT58 (1): 176913
GT59 (1): 343474
GT62 (3): 352630; 345198; 323582
GT66 (1): 347929
GT69 (3): 355182; 351325; 345973
GT71 (5): 341023; 366038; 350319; 10019; 42789
GT76 (1): 198499
GT90 (1): 231067
GT90+GT8 (1): 351597
GTnc (12): 334390; 368365; 21022; 322647; 362500; 348233; 354528; 346194; 342658; 346411; 364905; 332525
PL1 (6): 362592; 298664; 352956; 363243; 364965; 136597
PL3 (3): 363109; 356045; 368815
PL4 (2): 369035; 354124
PL9 (1): 275624
PL26 (1): 365242
CE1 (2): 351449; 356040
CE4 (6): 357702; 357731; 359422; 349736; 325950; 356313
CE5 (4): 351260; 41544; 357324; 355347
CE8 (1): 352766
CE9 (1): 223940
CE12 (2): 347569; 367866
CE16 (3): 367544; 349579; 357609
CEnc (2): 354503; 343816
AA1 (6): 367281; 364292; 363626; 351103; 338329; 149918
AA2 (2): 361535; 342611
AA3 (14): 337248; 347043; 364392; 347961; 366858; 366338; 360243; 360902; 354684; 363178; 360935; 233212; 368062; 351725
AA6 (1): 331295
AA8 (1): 357184
AA9 (6): 219968; 352405; 345628; 358784; 334818; 336795
AA9+CBM1 (2): 342702; 320762
AA11 (2): 365960; 366059
AA16 (1): 354152
CBM18+CBM18 (2): 350402; 352835
CBM18+CBM18+GH18 (1): 368377
CBM18+CE4+CBM18 (1): 106661
CBM18+GH16 (1): 9808
CBM21 (1): 26742
CBM48 (2): 42774; 352355
CBM48+GH13 (1): 151958
CBM50 (1): 106069
CBM50+CBM18+GH18 (2): 358029; 359271
CBM50+CBM50 (2): 363531; 368375
CBM50+CBM50+CBM50 (2): 362287; 29083
CBM50+CBM50+CBM50+CBM50 (2): 358502; 347341
CBM50+CBM50+CBM50+CBM50+CBM50+CBM50 (1): 362038
CBM63 (1): 356851
CBM67+GH78 (1): 343652
CBM87+CE18 (1): 369411
CBM91 (1): 358657